Isopentenyl diphosphate biosynthesis via DXP pathway in Microbacterium ulmi

Class: Isoprenoid biosynthesis. Proteins placed by automatic annotation (unreviewed entries).

Sub-pathway: isopentenyl diphosphate from 1-deoxy-D-xylulose 5-phosphate
Step 1 of 6: 1-deoxy-D-xylulose-5-phosphate reductoisomerase (EC 1.1.1.267). Genes: dxr (HLA99_16165, A0A7Y2Q2V1)
  2-C-methyl-D-erythritol 4-phosphate + NADP(+) = 1-deoxy-D-xylulose 5-phosphate + NADPH + H(+) [RHEA:13717]
Step 3 of 6: 4-(cytidine 5'-diphospho)-2-C-methyl-D-erythritol kinase (EC 2.7.1.148). Genes: ispE (HLA99_00055, A0A7Y2LWY8)
  4-CDP-2-C-methyl-D-erythritol + ATP = 4-CDP-2-C-methyl-D-erythritol 2-phosphate + ADP + H(+) [RHEA:18437]
Step 4 of 6: 2-C-methyl-D-erythritol 2,4-cyclodiphosphate synthase (EC 4.6.1.12); 2-C-methyl-D-erythritol 4-phosphate cytidylyltransferase (EC 2.7.7.60). Genes: ispD (HLA99_03725, A0A7Y2Q073)
  4-CDP-2-C-methyl-D-erythritol 2-phosphate = 2-C-methyl-D-erythritol 2,4-cyclic diphosphate + CMP [RHEA:23864]
  2-C-methyl-D-erythritol 4-phosphate + CTP + H(+) = 4-CDP-2-C-methyl-D-erythritol + diphosphate [RHEA:13429]
Step 5 of 6: (E)-4-hydroxy-3-methylbut-2-enyl-diphosphate synthase (flavodoxin) (EC 1.17.7.3). Genes: ispG (HLA99_15295, A0A7Y2M2B5)
  (2E)-4-hydroxy-3-methylbut-2-enyl diphosphate + oxidized [flavodoxin] + H2O + 2 H(+) = 2-C-methyl-D-erythritol 2,4-cyclic diphosphate + reduced [flavodoxin] [RHEA:43604]
Step 6 of 6: 4-hydroxy-3-methylbut-2-enyl diphosphate reductase (EC 1.17.7.4). Genes: ispH (HLA99_00435, A0A7Y2LXD0)
  isopentenyl diphosphate + 2 oxidized [2Fe-2S]-[ferredoxin] + H2O = (2E)-4-hydroxy-3-methylbut-2-enyl diphosphate + 2 reduced [2Fe-2S]-[ferredoxin] + 2 H(+) [RHEA:24488]
  dimethylallyl diphosphate + 2 oxidized [2Fe-2S]-[ferredoxin] + H2O = (2E)-4-hydroxy-3-methylbut-2-enyl diphosphate + 2 reduced [2Fe-2S]-[ferredoxin] + 2 H(+) [RHEA:24825]
